Organism: Haloarcula amylolytica JCM 13557. Proteins placed by automatic annotation (unreviewed entries).

Sub-pathway: L-valine from pyruvate
Step 1 of 4: acetolactate synthase (EC 2.2.1.6). Genes: C442_09931 (M0KJ11), C442_09926 (M0KJK9)
  2 pyruvate + H(+) = (2S)-2-acetolactate + CO2 [RHEA:25249]
Step 2 of 4: ketol-acid reductoisomerase (NADP(+)) (EC 1.1.1.86); ketol-acid reductoisomerase [NAD(P)(+)] (EC 1.1.1.383); ketol-acid reductoisomerase (NAD(+)) (EC 1.1.1.382). Genes: ilvC (C442_09921, M0KNH6)
  (2R)-2,3-dihydroxy-3-methylbutanoate + NADP(+) = (2S)-2-acetolactate + NADPH + H(+) [RHEA:22068]
  (2R,3R)-2,3-dihydroxy-3-methylpentanoate + NADP(+) = (S)-2-ethyl-2-hydroxy-3-oxobutanoate + NADPH + H(+) [RHEA:13493]
  (2R)-2,3-dihydroxy-3-methylbutanoate + NAD(+) = (2S)-2-acetolactate + NADH + H(+) [RHEA:30627]
Step 3 of 4: dihydroxy-acid dehydratase (EC 4.2.1.9). Genes: ilvD (C442_10056, M0KJ36)
  (2R)-2,3-dihydroxy-3-methylbutanoate = 3-methyl-2-oxobutanoate + H2O [RHEA:24809]
  (2R,3R)-2,3-dihydroxy-3-methylpentanoate = (S)-3-methyl-2-oxopentanoate + H2O [RHEA:27694]
Step 4 of 4: branched-chain-amino-acid transaminase (EC 2.6.1.42). Genes: ilvE (C442_13630, M0KEE6)
  L-isoleucine + 2-oxoglutarate = (S)-3-methyl-2-oxopentanoate + L-glutamate [RHEA:24801]
  L-leucine + 2-oxoglutarate = 4-methyl-2-oxopentanoate + L-glutamate [RHEA:18321]
  L-valine + 2-oxoglutarate = 3-methyl-2-oxobutanoate + L-glutamate [RHEA:24813]

Pathway: L-valine biosynthesis (amino-acid biosynthesis) in Haloarcula amylolytica JCM 13557.
